MapMan bin: Nutrient uptake > phosphorus assimilation > phosphate signalling > transcription factor (PHR1)
Species: Magnolia biondii
Database: MapMan bin assignment (PLAZA 5.0)
Identifier: 25.3.1.1
Parent bin: Nutrient uptake > phosphorus assimilation > phosphate signalling

Genes assigned to this bin (2):
- MBI07_g12933_MAGBIO
- MBI11_g04266_MAGBIO
